# Ascorbate and aldarate metabolism - Geospiza fortis (medium ground-finch)
KEGG pathway gfr00053
Organism: Geospiza fortis (medium ground-finch) (Eukaryotes > Animals > Birds > Passeriformes)
Derived from the reference map by orthology, which does not show that the pathway is active here.
Class: Metabolism > Carbohydrate metabolism

Ascorbate biosynthesis, animals, glucose-1P => ascorbate (module M00129, partly present):
1. D-Glucose 1-phosphate => UDP-glucose. UTP + D-Glucose 1-phosphate <=> Diphosphate + UDP-glucose (R00289, EC 2.7.7.9). Catalysed by UTP--glucose-1-phosphate uridylyltransferase: UGP2 (102043975).
2. UDP-glucose => UDP-glucuronate. UDP-glucose + H2O + 2 NAD+ <=> UDP-glucuronate + 2 NADH + 2 H+ (R00286, EC 1.1.1.22). Catalysed by UDPglucose 6-dehydrogenase: UGDH (102039049).
3. UDP-glucuronate <=> beta-D-Glucuronoside. UDP-glucuronate + ROH <=> UDP + beta-D-Glucuronoside (R01383, EC 2.4.1.17). Catalysed by glucuronosyltransferase: UGT2A1 (102032537), 102043266, 102043435, 102043602, 102043764, 102043925, 102044098, 102044770.
4. beta-D-Glucuronoside => D-Glucuronate. H2O + beta-D-Glucuronoside <=> D-Glucuronate + Alcohol (R01478, EC 3.2.1.31). Catalysed by beta-glucuronidase: GUSB (102033794); klotho: KL (102044147).
5. D-Glucuronate <=> L-Gulonate. L-Gulonate + NADP+ <=> D-Glucuronate + NADPH + H+ (R01481, EC 1.1.1.2). Catalysed by alcohol dehydrogenase (NADP+): AKR1A1 (102039134).
6. L-Gulonate <=> L-Gulono-1,4-lactone. L-Gulono-1,4-lactone + H2O <=> L-Gulonate (R02933, EC 3.1.1.17). Catalysed by gluconolactonase: 102035226, 102035514.
7. L-Gulono-1,4-lactone => Ascorbate. Reaction R03184 then R00647 or R10053. No gene is listed for this step.

Further reactions:
* UDP-glucuronate => D-Glucuronate. UDP-glucuronate + H2O <=> UDP + D-Glucuronate (R08615, EC 2.4.1.17). Catalysed by glucuronosyltransferase: UGT2A1, 102043266, 102043435, 102043602, 102043764, 102043925, 102044098, 102044770.
* D-Glucuronolactone <=> D-Glucarate. D-Glucuronolactone + NAD+ + 2 H2O <=> D-Glucarate + NADH + H+ (R02957, EC 1.2.1.3). Catalysed by aldehyde dehydrogenase (NAD+): ALDH2 (102032726), 102036822, 102038576; aldehyde dehydrogenase family 9 member A1: ALDH9A1 (102035153); aldehyde dehydrogenase family 7 member A1: ALDH7A1 (102042249).
* 2,5-Dioxopentanoate <=> 2-Oxoglutarate. 2,5-Dioxopentanoate + NADP+ + H2O <=> 2-Oxoglutarate + NADPH + H+ (R00264, EC 1.2.1.3). Catalysed by aldehyde dehydrogenase (NAD+): ALDH2, 102036822, 102038576.
